Target: Sag
Organism: Mus musculus (translated from human by orthology)
Identifier: P20443
Protein name: S-arrestin

Regulation collected from pathway and interaction resources:
Nedd4 (E3 ubiquitin-protein ligase NEDD4) inhibits Sag [SIGNOR; PMID 25216516]
Ar (Androgen receptor) regulates transcription of Sag [HTRIdb; PMID 20610535]
Rax (Retinal homeobox protein Rx) induces transcription of Sag [GOA; PMID 10625658]